Photosynthesis > photophosphorylation > linear electron flow > ferredoxin-NADP reductase (FNR) activity > FNR-regulatory protein (LIR1)
Secale cereale, MapMan bin assignment (PLAZA 5.0)

Identifier: 1.1.5.2.3
Parent bin: Photosynthesis > photophosphorylation > linear electron flow > ferredoxin-NADP reductase (FNR) activity

Genes assigned to this bin (1):
- GWHGASIY033685
